DNA replication in Longicatena caecimuris

Class: Genetic information processing. Proteins placed by automatic annotation (unreviewed entries).

Member: ribonucleoside-diphosphate reductase (EC 1.17.4.1). Genes: EDD61_11050 (A0A4R3TDH4), EDD61_11051 (A0A4R3TDW8)
  a 2'-deoxyribonucleoside 5'-diphosphate + [thioredoxin]-disulfide + H2O = a ribonucleoside 5'-diphosphate + [thioredoxin]-dithiol [RHEA:23252]
